Xylene degradation - Pseudoglutamicibacter albus
KEGG pathway palu00622
Organism: Pseudoglutamicibacter albus (Prokaryotes > Bacteria > Actinomycetota > Pseudoglutamicibacter)
Genes are placed on KEGG's reference pathway by orthology. The organism may not use every step.
Only part of this genome's gene assignments is listed here.
Class: Metabolism > Xenobiotics biodegradation and metabolism

Reactions
  4-Methylbenzyl alcohol => p-Tolualdehyde. 4-Methylbenzyl alcohol + NAD+ <=> p-Tolualdehyde + NADH + H+ (R05282, EC 1.1.1.90). Catalysed by aryl-alcohol dehydrogenase: CJ193_002035.
  2-Methylbenzyl alcohol => 2-Methylbenzaldehyde. 2-Methylbenzyl alcohol + NAD+ <=> 2-Methylbenzaldehyde + NADH + H+ (R05348, EC 1.1.1.90). Catalysed by aryl-alcohol dehydrogenase: CJ193_002035.
  3-Methylbenzyl alcohol => 3-Methylbenzaldehyde. 3-Methylbenzyl alcohol + NAD+ <=> 3-Methylbenzaldehyde + NADH + H+ (R05347, EC 1.1.1.90). Catalysed by aryl-alcohol dehydrogenase: CJ193_002035.
